# GONG_MIR3441

Organism: Gossypium raimondii
Source: PlantGSEA

Predicted targets of miR3441

Genes (41):
Gorai.003G113000, Gorai.007G127600, Gorai.009G377600, Gorai.008G042600, Gorai.011G283600, Gorai.001G152500, Gorai.001G060700, Gorai.009G440800, Gorai.004G214700, Gorai.006G079300, Gorai.002G022000, Gorai.008G288400, Gorai.004G281000, Gorai.003G141300, Gorai.005G243600, Gorai.005G081800, Gorai.002G180400, Gorai.011G273100, Gorai.011G023500, Gorai.010G223600, Gorai.005G190600, Gorai.012G074400, Gorai.006G216900, Gorai.001G269000, Gorai.009G270300,
Gorai.012G061000, Gorai.009G195600, Gorai.012G112100, Gorai.005G066700, Gorai.013G241600, Gorai.008G242900, Gorai.006G066800, Gorai.009G074000, Gorai.011G291300, Gorai.009G118100, Gorai.010G073300, Gorai.007G365600, Gorai.002G020100, Gorai.013G019200, Gorai.012G122900, Gorai.007G246500
